Pathway: Cyanoamino acid metabolism - Planococcus dechangensis
KEGG pathway pdec00460
Organism: Planococcus dechangensis (Prokaryotes > Bacteria > Bacilli > Planococcus)
Derived from the reference map by orthology, which does not show that the pathway is active here.
Class: Metabolism > Metabolism of other amino acids

## Reactions
L-Asparagine => L-Aspartate. L-Asparagine + H2O <=> L-Aspartate + Ammonia (R00485, EC 3.5.1.1). Catalysed by L-asparaginase: H1Q58_09430.
3-Cyano-L-alanine => gamma-Glutamyl-beta-cyanoalanine. 3-Cyano-L-alanine + L-Glutamate <=> gamma-Glutamyl-beta-cyanoalanine + H2O (R03970, EC 2.3.2.2). Catalysed by gamma-glutamyltranspeptidase / glutathione hydrolase: H1Q58_15635.
3-Aminopropiononitrile => gamma-Glutamyl-beta-aminopropiononitrile. 3-Aminopropiononitrile + L-Glutamate <=> gamma-Glutamyl-beta-aminopropiononitrile + H2O (R03971, EC 2.3.2.2). Catalysed by gamma-glutamyltranspeptidase / glutathione hydrolase: H1Q58_15635.
Glycine <=> L-Serine. 5,10-Methylenetetrahydrofolate + Glycine + H2O <=> Tetrahydrofolate + L-Serine (R00945, EC 2.1.2.1). Catalysed by glycine hydroxymethyltransferase: H1Q58_13155.
